GMP biosynthesis in Flexistipes sinusarabici DSM 4947

Class: Purine metabolism. Proteins placed by automatic annotation (unreviewed entries).

Sub-pathway: GMP from XMP (L-Gln route)
Step 1 of 1: GMP synthase (glutamine-hydrolyzing) (EC 6.3.5.2). Genes: guaA (Flexsi_1807, F8E3U3)
  XMP + L-glutamine + ATP + H2O = GMP + L-glutamate + AMP + diphosphate + 2 H(+) [RHEA:11680]
